Organism: Evansella caseinilytica. Proteins placed by automatic annotation (unreviewed entries).

Sub-pathway: IMP from hypoxanthine
Step 1 of 1: hypoxanthine phosphoribosyltransferase (EC 2.4.2.8). Genes: SAMN05421736_12714 (A0A1H3UWU1)
  GMP + diphosphate = guanine + 5-phospho-alpha-D-ribose 1-diphosphate [RHEA:25424]
  IMP + diphosphate = hypoxanthine + 5-phospho-alpha-D-ribose 1-diphosphate [RHEA:17973]

Pathway: IMP biosynthesis via salvage pathway (purine metabolism) in Evansella caseinilytica.
